AMP biosynthesis via salvage pathway in Sulfurimonas paralvinellae

Class: Purine metabolism. Proteins placed by automatic annotation (unreviewed entries).

Sub-pathway: AMP from ADP
Step 1 of 1: adenylate kinase (EC 2.7.4.3). Genes: adk (FM071_04855, A0A7M1B7I3), adk (FM071_04865, A0A7M1B7I6)
  AMP + ATP = 2 ADP [RHEA:12973]

Sub-pathway: AMP from adenine
Step 1 of 1: adenine phosphoribosyltransferase (EC 2.4.2.7). Genes: apt (FM071_04645, A0A7M1BA41)
  AMP + diphosphate = 5-phospho-alpha-D-ribose 1-diphosphate + adenine [RHEA:16609]
